Organism: Arabidopsis thaliana
Source: MapMan bin assignment (MapMan store resource 532)

Genes assigned to this bin (1):
- PUR7 (purin 7)

MapMan bin: Nucleotide metabolism > purines > ribonucleotide (RN) anabolism > succino-aminoimidazole-carboximide RN synthetase (PUR7)
Identifier: 6.1.1.7
Parent bin: Nucleotide metabolism > purines > ribonucleotide (RN) anabolism
